A KEGG organism pathway
Organism: Acinetobacter venetianus (Prokaryotes > Bacteria > other Gammaproteobacteria > Acinetobacter)
The steps and any description are KEGG's general ones. This genome's genes are matched to them by orthology.
Only part of this genome's gene assignments is listed here.

Reactions:
* O-1-Alk-1-enyl-2-acyl-sn-glycero-3-phosphoethanolamine => 1-(1-Alkenyl)-sn-glycero-3-phosphoethanolamine. O-1-Alk-1-enyl-2-acyl-sn-glycero-3-phosphoethanolamine + H2O <=> 1-(1-Alkenyl)-sn-glycero-3-phosphoethanolamine + Carboxylate (R07379, EC 3.1.1.4). Catalysed by phospholipase A1/A2: HWI77_08620.
* O-1-Alk-1-enyl-2-acyl-sn-glycero-3-phosphoethanolamine => 1-Alkenyl-2-acylglycerol. O-1-Alk-1-enyl-2-acyl-sn-glycero-3-phosphoethanolamine + H2O <=> 1-Alkenyl-2-acylglycerol + Ethanolamine phosphate (R07381, EC 3.1.4.3). Catalysed by phospholipase C: HWI77_16635.
* 1-Radyl-2-acyl-sn-glycero-3-phosphocholine => 1-Organyl-2-lyso-sn-glycero-3-phosphocholine. 1-Radyl-2-acyl-sn-glycero-3-phosphocholine + H2O <=> 1-Organyl-2-lyso-sn-glycero-3-phosphocholine + Carboxylate (R07387, EC 3.1.1.4). Catalysed by phospholipase A1/A2: HWI77_08620.

This pathway is Ether lipid metabolism - Acinetobacter venetianus.
KEGG pathway avz00565
Class: Metabolism > Lipid metabolism
